A KEGG organism pathway
Organism: Citricoccus sp. SGAir0253 (Prokaryotes > Bacteria > Actinomycetota > Citricoccus)
The steps and any description are KEGG's general ones. This genome's genes are matched to them by orthology.

[Reactions]
  D-Tagatose 6-phosphate <=> D-Tagatose 1,6-bisphosphate. D-Tagatose 6-phosphate + ATP <=> D-Tagatose 1,6-bisphosphate + ADP (R03236, EC 2.7.1.11). Catalysed by ATP-dependent phosphofructokinase / diphosphate-dependent phosphofructokinase: E7744_03835.
  D-Glucose 1-phosphate <=> UDP-glucose. UTP + D-Glucose 1-phosphate <=> Diphosphate + UDP-glucose (R00289, EC 2.7.7.9). Catalysed by UTP--glucose-1-phosphate uridylyltransferase: galU (E7744_09440).

The pathway described above: Galactose metabolism - Citricoccus sp. SGAir0253
KEGG pathway cig00052
Class: Metabolism > Carbohydrate metabolism
